One subsystem of EMBL GEMs Corynebacterium sphenisci DSM 44792, a genome-scale metabolic model of Corynebacterium sphenisci DSM 44792: 4 reactions and 2 genes.
The model file names no subsystems; reactions are grouped by the subsystem or pathway that their identifiers have in BiGG, VMH, KEGG or MetaCyc, so a group may be only a fragment of its pathway.

reaction | equation | compartment | EC | gene rule | PMID
Acetyl CoA C acyltransferase  decanoyl CoA | Acetyl-CoA + Decanoyl CoA ⇌ 3-Oxododecanoyl-CoA + CoA | cytosol | 2.3.1.16 | - | -
Acetyl CoA C acyltransferase  dodecanoyl CoA | Acetyl-CoA + Dodecanoyl CoA n C120CoA ⇌ 3-Oxotetradecanoyl-CoA + CoA | cytosol | - | - | -
Acyl CoA dehydrogenase  decanoyl CoA | NAD+ + Decanoyl CoA ⇌ Trans-Dec-2-enoyl-CoA + H+ + NADH | cytosol | 1.1.1, 1.3.99.3 | WP_075691564.1 or WP_075692581.1 | -
Acyl CoA dehydrogenase  dodecanoyl CoA | NAD+ + Dodecanoyl CoA n C120CoA ⇌ H+ + NADH + Trans Dodec 2 enoyl CoA | cytosol | - | WP_075691564.1 or WP_075692581.1 | -

Genes: WP_075691564.1, WP_075692581.1

Subsystem: Lipids